# RNA processing > RNA 3'-end processing > mRNA polyadenylation > poly(A) RNA polymerase activity > poly(A) RNA polymerase

Organism: Sequoiadendron giganteum
Source: MapMan bin assignment (PLAZA 5.0)

Genes assigned to this bin (9):
SEGI_11415, SEGI_13614, SEGI_18716, SEGI_19640, SEGI_24846, SEGI_36137, SEGI_39115, SEGI_39470, SEGI_41440

Identifier: 16.3.1.1.1
Parent bin: RNA processing > RNA 3'-end processing > mRNA polyadenylation > poly(A) RNA polymerase activity
